# Ptpn6
Organism: Mus musculus (translated from human by orthology)
Modification: phosphorylation
Protein name: Tyrosine-protein phosphatase non-receptor type 6

Substrates and sites (the sources may list a subunit or partner of the modifying enzyme):
- Actg1: Tyr218 [SIGNOR; PMID 12646642]
- Casp8: Tyr450 [SIGNOR; PMID 18086677]
- Csf2rb: Tyr630 [Reactome, SIGNOR; PMID 11812650, 9162089]
- Egfr: Tyr1197 [SIGNOR; PMID 9733788]
- Insr: Tyr989 [SIGNOR; PMID 10734133]; Tyr1001 [SIGNOR; PMID 10734133]; Tyr1175 [SIGNOR; PMID 10734133]; Tyr1179 [SIGNOR; PMID 10734133]; Tyr1180 [SIGNOR; PMID 10734133]
- Kdr: Tyr994 [SIGNOR; PMID 18840653]; Tyr1057 [NCI-PID, SIGNOR; PMID 16337972, 18377662]; Tyr1173 [NCI-PID, SIGNOR; PMID 16337972, 18377662]
- Lck: Tyr394 [NCI-PID, SIGNOR; PMID 11294838, 8790380]
- Lyn: Tyr397 [SIGNOR; PMID 15537644]
- Nfat5: Tyr143 [SIGNOR; PMID 20351292]
- Ntrk1: Tyr683 [SIGNOR; PMID 14662744]
- Ptk2b: Tyr402 [SIGNOR; PMID 10521452]
- Src: Tyr529 [SIGNOR; PMID 17974954, 9261115]; Tyr535 [SIGNOR; PMID 17974954, 9261115]